Organism: Thiomicrospira cyclica ALM1. Proteins placed by automatic annotation (unreviewed entries).

Member: dTDP-4-dehydrorhamnose 3,5-epimerase (EC 5.1.3.13). Genes: Thicy_0978 (F6DD09)
  dTDP-4-dehydro-6-deoxy-alpha-D-glucose = dTDP-4-dehydro-beta-L-rhamnose [RHEA:16969]
Member: dTDP-4-dehydrorhamnose reductase (EC 1.1.1.133). Genes: Thicy_0977 (F6DD08)
  dTDP-beta-L-rhamnose + NADP(+) = dTDP-4-dehydro-beta-L-rhamnose + NADPH + H(+) [RHEA:21796]

Pathway: dTDP-L-rhamnose biosynthesis (carbohydrate biosynthesis) in Thiomicrospira cyclica ALM1.
